Hexose metabolism in Motacilla alba

Class: Carbohydrate metabolism. Proteins placed by automatic annotation (unreviewed entries).

Member: aldose 1-epimerase (EC 5.1.3.3). Genes: Galm (MOTALB_R09932, A0A7K5C6H8)
  alpha-D-glucose = beta-D-glucose [RHEA:10264]
  alpha-D-galactose = beta-D-galactose [RHEA:28675]
Member: hexokinase (EC 2.7.1.1); glucokinase (EC 2.7.1.2). Genes: Hk1_1 (MOTALB_R06089, A0A7K5BW26), Hk1_0 (MOTALB_R06085, A0A7K5BW88), Hk2 (MOTALB_R03582, A0A7K5C5M3)
  D-glucose + ATP = D-glucose 6-phosphate + ADP + H(+) [RHEA:17825]
  a D-hexose + ATP = a D-hexose 6-phosphate + ADP + H(+) [RHEA:22740]
  D-fructose + ATP = D-fructose 6-phosphate + ADP + H(+) [RHEA:16125]
Member: hexokinase (EC 2.7.1.1); glucokinase (EC 2.7.1.2). Genes: Hk3 (MOTALB_R13798, A0A7K5BP47), Gck (MOTALB_R00851, A0A7K5BPC5)
  D-glucose + ATP = D-glucose 6-phosphate + ADP + H(+) [RHEA:17825]
  a D-hexose + ATP = a D-hexose 6-phosphate + ADP + H(+) [RHEA:22740]
  D-fructose + ATP = D-fructose 6-phosphate + ADP + H(+) [RHEA:16125]
  D-mannose + ATP = D-mannose 6-phosphate + ADP + H(+) [RHEA:11028]
